Organism: Xenopus tropicalis

Inferred computationally, by protein orthology, from the curated human pathway; names of forms and residue numbers follow that pathway's proteins.

Steps, following the curated links (steps without a link are placed after those that make their inputs):

1. GNE hydrolyzes and epimerises UDP-GlcNAc to ManNAc and UDP
Reaction: H2O + UDP-GlcNAc → ManNAc + H+ + UDP
Location: cytosol
Enzyme or catalyst: GNE hexamer, UDP-N-acetylglucosamine 2-epimerase activity (EC 5.1.3.14)
Where:
  UDP-GlcNAc = UDP-N-acetyl-alpha-D-glucosamine(2-)
  ManNAc = aldehydo-N-acetyl-D-mannosamine
  GNE hexamer = complex of 6 GNE
PMID: 7252518, 15136692, 12177386, 10431835, 10334995, 12743242, 11528398, 11916006, 12473780, 10330343
Followed by: step 2

2. GNE phosphorylates ManNAc to ManNAc-6-P
Reaction: ManNAc + ATP → ADP + H+ + ManNAc-6-P
Location: cytosol
Enzyme or catalyst: GNE hexamer, N-acylmannosamine kinase activity (EC 2.7.1.60)
Where:
  ManNAc-6-P = N-acetyl-D-mannosamine 6-phosphate(2-)
PMID: 7252518, 12177386, 15136692, 10431835, 10334995, 12743242, 11528398, 11916006, 12473780, 10330343
Followed by: step 3

3. NANS converts ManNAc-6-P to Neu5Ac-9-P
Reaction: PEP + H2O + ManNAc-6-P → Neu5Ac-9-P + Pi
Location: cytosol
Enzyme or catalyst: NANS, N-acylneuraminate-9-phosphate synthase activity (EC 2.5.1.57)
Where:
  PEP = phosphonatoenolpyruvate
  Neu5Ac-9-P = N-acetylneuraminate 9-phosphate(3-)
PMID: 10749855
Followed by: step 4

4. NANP dephosphorylates Neu5Ac-9-P to Neu5Ac
Reaction: H2O + Neu5Ac-9-P → Pi + SA
Location: cytosol
Enzyme or catalyst: NANP:Mg2+, N-acylneuraminate-9-phosphatase activity (EC 3.1.3.29)
Where:
  SA = N-acetylneuraminate
  NANP:Mg2+ = complex of NANP, Mg2+
PMID: 16237198

5. NEU1 hydrolyses Neu5Ac from glycoconjugates
Reaction: glycoconjugates + H2O → Gal-R,GalNAc-R,Neu5Ac-R + SA
Location: lysosomal lumen
Enzyme or catalyst: NEU1:GLB1:CTSA dimer, exo-alpha-sialidase activity (active unit: NEU1) (EC 3.2.1.18)
Where:
  glycoconjugates = any of Neu5Ac-2,3-Gal-R, Neu5Ac-2,6-Gal-R, Neu5Ac-2,6-GalNAc-R, Neu5Ac-2,8-Neu5Ac-R
  Neu5Ac-2,3-Gal-R = alpha-N-acetylneuraminyl-(2->3)-D-galactosyl group
  Neu5Ac-2,6-Gal-R = alpha-N-acetylneuraminyl-(2->6)-D-galactosyl group
  Neu5Ac-2,6-GalNAc-R = alpha-N-acetylneuraminyl-(2->6)-N-acetyl-alpha-D-galactosaminyl group
  Neu5Ac-2,8-Neu5Ac-R = alpha-N-acetylneuraminyl-(2->8)-alpha-N-acetylneuraminyl group
  Gal-R,GalNAc-R,Neu5Ac-R = any of Gal-R, GalNAc-R, Neu5Ac-R
  Gal-R = alpha-D-galactosyl group
  GalNAc-R = N-acetyl-D-galactosaminyl group
  Neu5Ac-R = N-acetylneuraminyl group
  NEU1:GLB1:CTSA dimer = complex of CTSA dimer, GLB1, NEU1
  CTSA dimer = complex of CTSA(29-326), CTSA(327-480)
PMID: 1756715, 3136930, 14962670, 19797320, 8591035, 15213228, 8985184
Followed by: step 6

6. Proton-coupled sialic acid co-transport
Reaction: H+ [lysosomal lumen] + SA [lysosomal lumen] → H+ [cytosol] + SA [cytosol]
Enzyme or catalyst: slc17a5 [lysosomal membrane], sialic acid:proton symporter activity
PMID: 10581036, 11751519, 10947946
Followed by: step 16

7. NEU3 hydrolyzes Neu5Ac from glycoconjugates
Reaction: H2O [cytosol] + NEU3 substrates [plasma membrane] → Gal-R, Neu5Ac-R [plasma membrane] + SA [cytosol]
Enzyme or catalyst: NEU3 [plasma membrane], exo-alpha-sialidase activity (EC 3.2.1.18)
Where:
  NEU3 substrates = any of Neu5Ac-2,3-Gal-R, Neu5Ac-2,8-Neu5Ac-R, Sialylated gangliosides
  Sialylated gangliosides = any of GD1a, GD1b, GP1c, GQ1b, GT1a, GT1b
  GD1a = alpha-N-acetylneuraminosyl-(2->3)-beta-D-galactosyl-(1->3)-N-acetyl-beta-D-galactosaminyl-(1->4)-[alpha-N-acetylneuraminosyl-(2->3)]-beta-D-galactosyl-(1->4)-beta-D-glucosyl-(1<->1')-ceramide(2-)
  GD1b = beta-Gal-(1->3)-beta-GalNAc-(1->4)-[alpha-Neu5Ac-(2->8)-alpha-Neu5Ac-(2->3)]-beta-Gal-(1->4)-beta-Glc-(1<->1')-Cer(2-)
  GP1c = alpha-Neu5Ac-(2->8)-alpha-Neu5Ac-(2->3)-beta-Gal-(1->3)-beta-GalNAc-(1->4)-[alpha-Neu5Ac-(2->8)-alpha-Neu5Ac-(2->8)-alpha-Neu5Ac-(2->3)]-beta-Gal-(1->4)-beta-Glc-(1<->1')-Cer(5-)
  GQ1b = alpha-Neu5Ac-(2->8)-alpha-Neu5Ac-(2->3)-beta-Gal-(1->3)-beta-GalNAc-(1->4)-[alpha-Neu5Ac-(2->8)-alpha-Neu5Ac-(2->3)]-beta-Gal-(1->4)-beta-Glc-(1<->1')-Cer(d18:1)(4-)
  GT1a = alpha-Neu5Ac-(2->8)-alpha-Neu5Ac-(2->3)-beta-Gal-(1->3)-beta-GalNAc-(1->4)-[alpha-Neu5Ac-(2->3)]-beta-Gal-(1->4)-beta-Glc-(1<->1')-Cer(3-)
  GT1b = alpha-Neu5Ac-(2->3)-beta-Gal-(1->3)-beta-GalNAc-(1->4)-[alpha-Neu5Ac-(2->8)-alpha-Neu5Ac-(2->3)]-beta-Gal-(1->4)-beta-Glc-(1<->1')-Cer(3-)
  Gal-R, Neu5Ac-R = any of Gal-R, Neu5Ac-R, GM1
  GM1 = alpha-N-acetylneuraminosyl-(2->3)-[beta-D-galactosyl-(1->3)-N-acetyl-beta-D-galactosaminyl-(1->4)]-beta-D-galactosyl-(1->4)-beta-D-glucosyl-(1<->1')-ceramide(1-)
PMID: 10405317, 10861246, 18632803
Followed by: step 16

8. NEU4 hydrolyses Neu5Ac from glycoconjugates
Reaction: glycoconjugates + H2O → Gal-R,GalNAc-R,Neu5Ac-R + SA
Location: lysosomal lumen
Enzyme or catalyst: NEU4:GLB1:CTSA dimer, exo-alpha-sialidase activity (active unit: NEU4) (EC 3.2.1.18)
Where:
  NEU4:GLB1:CTSA dimer = complex of NEU4, GLB1, CTSA dimer
PMID: 1756715, 3136930, 14962670, 19797320, 8591035, 15213228, 8985184

9. CMAS transfers CMP from CTP to Neu5Ac, forming CMP-Neu5Ac
Reaction: CTP + SA → PPi + CMP-Neu5Ac
Location: nucleoplasm
Enzyme or catalyst: CMAS tetramer, N-acylneuraminate cytidylyltransferase activity (EC 2.7.7.43)
Where:
  CMP-Neu5Ac = CMP-N-acetyl-beta-neuraminate(2-)
  CMAS tetramer = complex of 4 CMAS
PMID: 11602804

10. SLC35A1 exchanges CMP-Neu5Ac for CMP
Reaction: CMP-Neu5Ac [cytosol] + CMP [Golgi lumen] → CMP [cytosol] + CMP-Neu5Ac [Golgi lumen]
Enzyme or catalyst: slc35a1 [Golgi membrane], CMP-N-acetylneuraminate transmembrane transporter activity
Where:
  CMP = cytidine 5'-monophosphate(2-)
PMID: 15576474, 9010752
Followed by: step 13, step 14, step 11, step 12

11. ST6GAL1,2 transfer Neu5Ac to terminal Gal (alpha-2,6 link)
Reaction: Gal-R + CMP-Neu5Ac → Neu5Ac-2,6-Gal-R + CMP
Location: Golgi lumen
Enzyme or catalyst: ST6GAL1,2 [Golgi membrane], beta-galactoside alpha-2,6-sialyltransferase activity (EC 2.4.3.1)
Where:
  ST6GAL1,2 = any of ST6GAL1, st6gal2
PMID: 21081508, 12603328, 12235148

12. ST8SIA1-6 transfer Neu5Ac to terminal Neu5Ac residues
Reaction: CMP-Neu5Ac + Neu5Ac-R → Neu5Ac-2,8-Neu5Ac-R + CMP
Location: Golgi lumen
Enzyme or catalyst: ST8SIA1-6 [Golgi membrane], alpha-N-acetylneuraminate alpha-2,8-sialyltransferase activity (EC 2.4.3.8)
Where:
  ST8SIA1-6 = any of st8sia1, st8sia2, ST8SIA3, st8sia4, ST8SIA5, st8sia6
PMID: 9199191, 7559389, 8631981, 9826427, 11279095

13. ST6GALNAC1-6 transfer Neu5Ac to terminal GalNAc (alpha-2,6 link)
Reaction: GalNAc-R + CMP-Neu5Ac → Neu5Ac-2,6-GalNAc-R + CMP
Location: Golgi lumen
Enzyme or catalyst: ST6GALNAC1-6 [Golgi membrane], alpha-N-acetylgalactosaminide alpha-2,6-sialyltransferase activity (EC 2.4.3.3)
Where:
  ST6GALNAC1-6 = any of ST6GALNAC3, st6galnac4, ST6GALNAC5, st6galnac6
PMID: 17123352, 10536037, 11062056, 10742600, 12668675

14. ST3GAL1-6 transfer Neu5Ac to terminal Gal (alpha-2,3 link)
Reaction: Gal-R + CMP-Neu5Ac → Neu5Ac-2,3-Gal-R + CMP
Location: Golgi lumen
Enzyme or catalyst: ST3GAL1-4,6 [Golgi membrane], beta-galactoside (CMP) alpha-2,3-sialyltransferase activity (EC 2.4.3.4)
Where:
  ST3GAL1-4,6 = any of st3gal1, st3gal2, st3gal3, st3gal4, st3gal6
PMID: 8611500, 8333853, 8920913, 9822625, 10504389, 10206952

15. NEU2 hydrolyzes Neu5Ac from glycoconjugates
Reaction: H2O + glycoconjugates → Gal-R,GalNAc-R,Neu5Ac-R + SA
Location: cytosol
Enzyme or catalyst: neu4, exo-alpha-sialidase activity (EC 3.2.1.18)
PMID: 10191093, 15501818
Followed by: step 16

16. NPL cleaves Neu5Ac,Neu5Gc to ManNAc,ManNGc and pyruvate
Reaction: Neu5Ac, Neu5Gc → ManNAc,ManNGc + PYR
Location: cytosol
Enzyme or catalyst: NPL tetramer, N-acetylneuraminate lyase activity (EC 4.1.3.3)
Where:
  Neu5Ac, Neu5Gc = any of SA, Neu5Gc
  Neu5Gc = N-glycoloylneuraminate
  ManNAc,ManNGc = any of ManNAc, ManNGc
  ManNGc = N-glycolyl-D-mannosamine
  PYR = pyruvate
  NPL tetramer = complex of 4 NPL
PMID: 22692205, 16147865
Leads on, in another pathway, to: RENBP isomerises ManNAc, ManNGc to GlcNAc, GlcNGc

Participating genes (29): cmas, ctsa, glb1, gne, nanp, nans, neu1, neu3, neu4, npl, slc17a5, slc35a1, st3gal1, st3gal2, st3gal3, st3gal4, st3gal6, st6gal1, st6gal2, st6galnac3, st6galnac4, st6galnac5, st6galnac6, st8sia1, st8sia2, st8sia3, st8sia4, st8sia5, st8sia6

These steps make up the pathway: Sialic acid metabolism
Reactome R-XTR-4085001

Parent pathway: Synthesis of substrates in N-glycan biosythesis

PMID: 22526796, 21689720